Organism: Photobacterium indicum. Proteins placed by automatic annotation (unreviewed entries).

Sub-pathway: CMP-3-deoxy-D-manno-octulosonate from 3-deoxy-D-manno-octulosonate and CTP
Step 1 of 1: 3-deoxy-manno-octulosonate cytidylyltransferase (EC 2.7.7.38). Genes: kdsB (C9J47_20275, A0A2T3L4P6)
  3-deoxy-alpha-D-manno-oct-2-ulosonate + CTP = CMP-3-deoxy-beta-D-manno-octulosonate + diphosphate [RHEA:23448]

Pathway: CMP-3-deoxy-D-manno-octulosonate biosynthesis (nucleotide-sugar biosynthesis) in Photobacterium indicum.
